Organism: Oropetium thomaeum
Source: OthomaeumCyc enzyme list, placed on PMN pathways by enzyme name (computationally predicted pathway/genome database)

Steps:
1. formaldehyde + a tetrahydrofolate => a 5,10-methylenetetrahydrofolate + H2O (EC 2.1.2; spontaneous)
2. a 5,10-methylenetetrahydrofolate + NADP+ <=> a 5,10-methenyltetrahydrofolate + NADPH (EC 1.5.1.5)
   enzyme: methylenetetrahydrofolate dehydrogenase, encoded by Oropetium_20150105_02949, Oropetium_20150105_06128, Oropetium_20150105_14191, Oropetium_20150105_14192, Oropetium_20150105_02943, Oropetium_20150105_02950
3. a 5,10-methenyltetrahydrofolate + H2O <=> an N10-formyltetrahydrofolate + H+ (EC 3.5.4.9)
   enzyme: methenyltetrahydrofolate cyclohydrolase, encoded by Oropetium_20150105_02949, Oropetium_20150105_06128, Oropetium_20150105_14191, Oropetium_20150105_14192, Oropetium_20150105_02943, Oropetium_20150105_02950
4. an N10-formyltetrahydrofolate + H2O => a tetrahydrofolate + formate + H+ (EC 3.5.1.10)
   enzyme: formyltetrahydrofolate deformylase, encoded by Oropetium_20150105_02984, Oropetium_20150105_21287, Oropetium_20150105_21286

Genes (9): Oropetium_20150105_02949, Oropetium_20150105_06128, Oropetium_20150105_14191, Oropetium_20150105_14192, Oropetium_20150105_02943, Oropetium_20150105_02950, Oropetium_20150105_02984, Oropetium_20150105_21287, Oropetium_20150105_21286

Pathway name: formaldehyde oxidation VII (THF pathway)

Identifier: PWY-7909
Pathway class: Formaldehyde Oxidation
Linked pathways: formate -> formate assimilation into 5,10-methylenetetrahydrofolate -> formate oxidation to CO2
Evidence in the reference record: computational
